Organism: Zostera marina
Source: MapMan bin assignment (PLAZA 5.0)

Genes assigned to this bin (1):
- Zosma06g30360

MapMan bin: Phytohormone action > abscisic acid > biosynthesis > abscisic aldehyde oxidase
Identifier: 11.1.1.7
Parent bin: Phytohormone action > abscisic acid > biosynthesis
